Entner-Doudoroff pathway in Sphingomonas abaci

Class: Carbohydrate metabolism. Proteins placed by automatic annotation (unreviewed entries).

Member: phosphogluconate dehydratase (EC 4.2.1.12). Genes: edd (GGQ96_001476, A0A7W7EXR3)
  6-phospho-D-gluconate = 2-dehydro-3-deoxy-6-phospho-D-gluconate + H2O [RHEA:17277]
